Protoporphyrin-IX biosynthesis in Marilutibacter maris

Class: Porphyrin-containing compound metabolism. Proteins placed by automatic annotation (unreviewed entries).

Sub-pathway: 5-aminolevulinate from L-glutamyl-tRNA(Glu)
Step 1 of 2: glutamyl-tRNA reductase (EC 1.2.1.70). Genes: hemA (C9I47_2364, A0A2U9T8Z4)
  (S)-4-amino-5-oxopentanoate + tRNA(Glu) + NADP(+) = L-glutamyl-tRNA(Glu) + NADPH + H(+) [RHEA:12344]
Step 2 of 2: glutamate-1-semialdehyde 2,1-aminomutase (EC 5.4.3.8). Genes: hemL (C9I47_2751, A0A2U9TA05)
  (S)-4-amino-5-oxopentanoate = 5-aminolevulinate [RHEA:14265]

Sub-pathway: coproporphyrinogen-III from 5-aminolevulinate
Step 1 of 4: porphobilinogen synthase (EC 4.2.1.24). Genes: C9I47_0286 (A0A2U9T0Y8)
  2 5-aminolevulinate = porphobilinogen + 2 H2O + H(+) [RHEA:24064]
Step 2 of 4: hydroxymethylbilane synthase (EC 2.5.1.61). Genes: hemC (C9I47_0436, A0A2U9TD44)
  4 porphobilinogen + H2O = hydroxymethylbilane + 4 NH4(+) [RHEA:13185]
Step 3 of 4: uroporphyrinogen-III synthase (EC 4.2.1.75). Genes: C9I47_0168 (A0A2U9T4I2)
  hydroxymethylbilane = uroporphyrinogen III + H2O [RHEA:18965]
Step 4 of 4: uroporphyrinogen decarboxylase (EC 4.1.1.37). Genes: hemE (C9I47_0801, A0A2U9T4L6)
  uroporphyrinogen III + 4 H(+) = coproporphyrinogen III + 4 CO2 [RHEA:19865]

Sub-pathway: protoporphyrinogen-IX from coproporphyrinogen-III (AdoMet route)
Step 1 of 1: coproporphyrinogen dehydrogenase (EC 1.3.98.3). Genes: C9I47_0662 (A0A2U9T600)
  coproporphyrinogen III + 2 S-adenosyl-L-methionine = protoporphyrinogen IX + 2 5'-deoxyadenosine + 2 L-methionine + 2 CO2 [RHEA:15425]

Sub-pathway: protoporphyrinogen-IX from coproporphyrinogen-III (O2 route)
Step 1 of 1: coproporphyrinogen oxidase (EC 1.3.3.3). Genes: hemF (C9I47_0174, A0A2U9TC60)
  coproporphyrinogen III + O2 + 2 H(+) = protoporphyrinogen IX + 2 CO2 + 2 H2O [RHEA:18257]

Sub-pathway: protoporphyrin-IX from protoporphyrinogen-IX
Step 1 of 1. Genes: C9I47_2188 (A0A2U9T5R0)
  protoporphyrinogen IX + 3 A = protoporphyrin IX + 3 AH2 [RHEA:62000]
